# Galactose metabolism - Shewanella loihica
KEGG pathway slo00052
Organism: Shewanella loihica (Prokaryotes > Bacteria > other Gammaproteobacteria > Shewanella)
Derived from the reference map by orthology, which does not show that the pathway is active here.
Class: Metabolism > Carbohydrate metabolism

## Galactose degradation, Leloir pathway, galactose => alpha-D-glucose-1P (module M00632, complete in this genome)
1) D-Galactose <=> alpha-D-Galactose (R10619, EC 5.1.3.3). Catalysed by aldose 1-epimerase: Shew_3272.
2) alpha-D-Galactose => alpha-D-Galactose 1-phosphate. ATP + alpha-D-Galactose <=> ADP + alpha-D-Galactose 1-phosphate (R01092, EC 2.7.1.6). Catalysed by galactokinase: Shew_2287, Shew_3271.
3) alpha-D-Galactose 1-phosphate + UDP-glucose <=> UDP-alpha-D-galactose + D-Glucose 1-phosphate. UDP-glucose + alpha-D-Galactose 1-phosphate <=> D-Glucose 1-phosphate + UDP-alpha-D-galactose (R00955, EC 2.7.7.12). Catalysed by UDPglucose--hexose-1-phosphate uridylyltransferase: Shew_2288.
4) UDP-alpha-D-galactose <=> UDP-glucose. UDP-glucose <=> UDP-alpha-D-galactose (R00291, EC 5.1.3.2). Catalysed by UDP-glucose 4-epimerase: Shew_1433, Shew_2285, Shew_3111.

## Further reactions
  Lactose => alpha-D-Glucose + D-Galactose. Lactose + H2O <=> alpha-D-Glucose + D-Galactose (R01678, EC 3.2.1.23). Catalysed by beta-galactosidase: Shew_3269.
  Galactan => D-Galactose. Galactan + H2O <=> D-Galactose + Galactan (R01105, EC 3.2.1.23). Catalysed by beta-galactosidase: Shew_3269.
  Sucrose => D-Glucose + D-Fructose. Sucrose + H2O <=> D-Fructose + D-Glucose (R00801, EC 3.2.1.20). Catalysed by alpha-glucosidase: Shew_2298, Shew_1876, Shew_1889.
  D-Glucose 1-phosphate <=> UDP-glucose. UTP + D-Glucose 1-phosphate <=> Diphosphate + UDP-glucose (R00289, EC 2.7.7.9). Catalysed by UTP--glucose-1-phosphate uridylyltransferase: Shew_1434, Shew_1418.
  D-Glucose 1-phosphate <=> alpha-D-Glucose 6-phosphate (R00959, EC 5.4.2.2). Catalysed by phosphoglucomutase: Shew_1922.

## Modules complete in this genome
  Galactose degradation, Leloir pathway, galactose => alpha-D-glucose-1P (M00632)
  UDP-Gal biosynthesis, Gal => UDP-Gal (M00554)
